A KEGG organism pathway
Organism: Mirounga leonina (Southern elephant seal) (Eukaryotes > Animals > Mammals > Carnivora)
Projected from a reference pathway through KEGG orthologs, so not all of it need apply to this organism.

## Interactions and regulation (reference wiring, genes placed by orthology)
- Key: -> activation, -| inhibition, => induced expression, =| repressed expression, --- binding, -+- dissociation, ..> indirect effect, -/- lost interaction, ... state change.
- HRAS -> BRAF/RAF1/ARAF
- BRAF/RAF1/ARAF -> MAP2K1/MAP2K2 (phosphorylation)
- MAP2K1/MAP2K2 -> MAPK3/MAPK1 (phosphorylation)
- MAPK3/MAPK1 -> RPS6KA5 (phosphorylation)
- FGFR3 ..> HRAS/KRAS/NRAS
- HRAS/KRAS/NRAS -> BRAF/RAF1/ARAF
- RASSF1 -/- HRAS/KRAS/NRAS
- DAPK2/DAPK3/DAPK1 -/- MAPK3/MAPK1
- 118018235 [CDKN2A] -/- MDM2
- MDM2 -| TP53
- CDKN1A -/- the complex of CDK4 + CCND1
- the complex of CDK4 + CCND1 phosphorylates RB1
- 118018235 [CDKN2A] -/- the complex of CDK4 + CCND1
- E2F1/E2F2/E2F3 -+- RB1
- EGF -> ERBB2; EGFR

## Genes
- 118013155: interstitial collagenase-like [K01388; EC 3.4.24.7]
- MMP2 (118023778): 72 kDa type IV collagenase [K01398; EC 3.4.24.24]
- MMP9 (118011551): matrix metalloproteinase-9 [K01403; EC 3.4.24.35]
- CDK4 (118008659): cyclin-dependent kinase 4 isoform X1 [K02089; EC 2.7.11.22]
- HRAS (118016228): GTPase HRas isoform X1 [K02833]
- EGF (118027092): pro-epidermal growth factor isoform X1 [K04357]
- EGFR (118024535): epidermal growth factor receptor [K04361; EC 2.7.10.1]
- BRAF (118021159): serine/threonine-protein kinase B-raf isoform X1 [K04365; EC 2.7.11.1]
- RAF1 (118005431): RAF proto-oncogene serine/threonine-protein kinase isoform X1 [K04366; EC 2.7.11.1]
- MAP2K1 (118003336): dual specificity mitogen-activated protein kinase kinase 1 isoform X1 [K04368; EC 2.7.12.2]
- MAP2K2 (118004882): dual specificity mitogen-activated protein kinase kinase 2 [K04369; EC 2.7.12.2]
- MAPK3 (117999637): mitogen-activated protein kinase 3 isoform X1 [K04371; EC 2.7.11.24]
- MAPK1 (117999826): mitogen-activated protein kinase 1 isoform X1 [K04371; EC 2.7.11.24]
- MYC (118015212): myc proto-oncogene protein [K04377]
- RPS6KA5 (118002251): ribosomal protein S6 kinase alpha-5 isoform X1 [K04445; EC 2.7.11.1]
- TP53 (118000034): cellular tumor antigen p53 [K04451]
- CCND1 (118016166): G1/S-specific cyclin-D1 [K04503]
- ERBB2 (118024846): receptor tyrosine-protein kinase erbB-2 [K05083; EC 2.7.10.1]
- FGFR3 (118010795): fibroblast growth factor receptor 3 isoform X1 [K05094; EC 2.7.10.1]
- VEGFA (118001628): vascular endothelial growth factor A [K05448]
- CDH1 (118023633): cadherin-1 [K05689]
- SRC (118011463): proto-oncogene tyrosine-protein kinase Src [K05704; EC 2.7.10.2]
- RB1 (118009434): retinoblastoma-associated protein [K06618]
- E2F3 (117997457): transcription factor E2F3 isoform X1 [K06620]
- 118018235: cyclin-dependent kinase inhibitor 2A [K06621]
- CDKN1A (118000822): cyclin-dependent kinase inhibitor 1 [K06625]
- MDM2 (118008591): E3 ubiquitin-protein ligase Mdm2 isoform X1 [K06643; EC 2.3.2.27]
- KRAS (118025572): GTPase KRas isoform X1 [K07827]
- NRAS (118000495): GTPase NRas [K07828]
- HBEGF (118016713): proheparin-binding EGF-like growth factor [K08523]
- DAPK2 (118002939): death-associated protein kinase 2 isoform X1 [K08803; EC 2.7.11.1]
- DAPK3 (118005027): death-associated protein kinase 3 [K08803; EC 2.7.11.1]
- DAPK1 (118023358): death-associated protein kinase 1 [K08803; EC 2.7.11.1]
- ARAF (118009801): serine/threonine-protein kinase A-Raf [K08845; EC 2.7.11.1]
- E2F2 (118019895): transcription factor E2F2 isoform X1 [K09389]
- RASSF1 (118005041): ras association domain-containing protein 1 isoform X1 [K09850]
- CXCL8 (118010458): interleukin-8 [K10030]
- THBS1 (118003756): thrombospondin-1 [K16857]
- E2F1 (118011049): LOW QUALITY PROTEIN: transcription factor E2F1 [K17454]
- UPK3A (117998494): uroplakin-3a [K19520]

Name of this pathway: Bladder cancer - Mirounga leonina (Southern elephant seal)
KEGG pathway mlx05219
Class: Human Diseases > Cancer: specific types

The urothelium covers the luminal surface of almost the entire urinary tract, extending from the renal pelvis, through the ureter and bladder, to the proximal urethra. The majority of urothelial carcinoma are bladder carcinomas, and urothelial carcinomas of the renal pelvis and ureter account for only approximately 7% of the total. Urothelial tumours arise and evolve through divergent phenotypic pathways. Some tumours progress from urothelial hyperplasia to low-grade non-invasive superficial papillary tumours. More aggressive variants arise either from flat, high-grade carcinoma in situ (CIS) and progress to invasive tumours, or they arise de novo as invasive tumours. Low-grade papillary tumors frequently show a constitutive activation of the receptor tyrosine kinase-Ras pathway, exhibiting activating mutations in the HRAS and fibroblast growth factor receptor 3 (FGFR3) genes. In contrast, CIS and invasive tumors frequently show alterations in the TP53 and RB genes and pathways. Invasion and metastases are promoted by several factors that alter the tumour microenvironment, including the aberrant expression of E-cadherins (E-cad), matrix metalloproteinases (MMPs), angiogenic factors such as vascular endothelial growth factor (VEGF).
